# RNA processing > ribonuclease activities > RNA-dependent RNase P complex > component RPP38/POP3

Organism: Medicago truncatula
Source: MapMan bin assignment (PLAZA 5.0)

Genes assigned to this bin (1):
- Medtr8g103265

Identifier: 16.6.3.3
Parent bin: RNA processing > ribonuclease activities > RNA-dependent RNase P complex
